Dimethylallyl diphosphate biosynthesis in Rhizobium altiplani

Class: Isoprenoid biosynthesis. Proteins placed by automatic annotation (unreviewed entries).

Sub-pathway: dimethylallyl diphosphate from (2E)-4-hydroxy-3-methylbutenyl diphosphate
Step 1 of 1: 4-hydroxy-3-methylbut-2-enyl diphosphate reductase (EC 1.17.7.4). Genes: ispH (AS026_04355, A0A109JPQ3)
  dimethylallyl diphosphate + 2 oxidized [2Fe-2S]-[ferredoxin] + H2O = (2E)-4-hydroxy-3-methylbut-2-enyl diphosphate + 2 reduced [2Fe-2S]-[ferredoxin] + 2 H(+) [RHEA:24825]
  isopentenyl diphosphate + 2 oxidized [2Fe-2S]-[ferredoxin] + H2O = (2E)-4-hydroxy-3-methylbut-2-enyl diphosphate + 2 reduced [2Fe-2S]-[ferredoxin] + 2 H(+) [RHEA:24488]
